Organism: Ventosimonas gracilis. Proteins placed by automatic annotation (unreviewed entries).

Sub-pathway: N-carbamoylputrescine from agmatine
Step 1 of 1: agmatine deiminase (EC 3.5.3.12). Genes: aguA (AXE65_09135, A0A139SY01)
  agmatine + H2O = N-carbamoylputrescine + NH4(+) [RHEA:18037]

Pathway: putrescine biosynthesis via agmatine pathway (amine and polyamine biosynthesis) in Ventosimonas gracilis.
